Processing and activation of SUMO

Organism: Drosophila melanogaster
Source: Reactome R-DME-3215018; GO: protein sumoylation (GO:0016925)

Inferred computationally, by protein orthology, from the curated human pathway; names of forms and residue numbers follow that pathway's proteins.

Evidence (PubMed): 12192048, 19923268, 14563852, 11896061, 20674646, 17591783, 16253240, 17099698, 20462400, 16738331, 17099700, 16738315, 21102611, 17768054

Part of: SUMOylation
Contains the pathways:
- SUMO is proteolytically processed

Members (sub-pathways included) (3): CG32110, Sumo, Ulp1